RNA polymerase - Salinicola sp. JS01
KEGG pathway sajs03020
Organism: Salinicola sp. JS01 (Prokaryotes > Bacteria > other Gammaproteobacteria > Salinicola)
The steps and any description are KEGG's general ones. This genome's genes are matched to them by orthology.
Class: Genetic Information Processing > Transcription

[Genes]
- rpoA (QO259_00250): DNA-directed RNA polymerase subunit alpha [K03040; EC 2.7.7.6]
- rpoB (QO259_00090): DNA-directed RNA polymerase subunit beta [K03043; EC 2.7.7.6]
- rpoC (QO259_00095): DNA-directed RNA polymerase subunit beta' [K03046; EC 2.7.7.6]
- rpoZ (QO259_18150): DNA-directed RNA polymerase subunit omega [K03060; EC 2.7.7.6]
